A KEGG organism pathway
Organism: Microcystis panniformis (Prokaryotes > Bacteria > Cyanobacteriota > Microcystis)
Projected from a reference pathway through KEGG orthologs, so not all of it need apply to this organism.

## Reaction sequence 1
Step 1: UMP <=> UDP. ATP + UMP <=> ADP + UDP (R00158, EC 2.7.4.22). Catalysed by uridylate kinase: VL20_5341.
Step 2: UDP <=> UTP. ATP + UDP <=> ADP + UTP (R00156, EC 2.7.4.6). Catalysed by nucleoside-diphosphate kinase: VL20_245.
Step 3: UTP => CTP. ATP + UTP + Ammonia <=> ADP + Orthophosphate + CTP (R00571, EC 6.3.4.2). Catalysed by CTP synthase: VL20_4156. Alternatively: ATP + UTP + L-Glutamine + H2O <=> ADP + Orthophosphate + CTP + L-Glutamate (R00573, EC 6.3.4.2). Catalysed by CTP synthase: VL20_4156.
Step 4: CTP <=> CDP. ATP + CDP <=> ADP + CTP (R00570, EC 2.7.4.6). Catalysed by nucleoside-diphosphate kinase: VL20_245.

## Reaction sequence 2
Step 1: L-Glutamine => Carbamoyl phosphate. 2 ATP + L-Glutamine + HCO3- + H2O <=> 2 ADP + Orthophosphate + L-Glutamate + Carbamoyl phosphate (R00575, EC 6.3.5.5). Catalysed by carbamoyl-phosphate synthase small subunit: VL20_5222.
Step 2: Carbamoyl phosphate => N-Carbamoyl-L-aspartate. Carbamoyl phosphate + L-Aspartate <=> Orthophosphate + N-Carbamoyl-L-aspartate (R01397, EC 2.1.3.2). Catalysed by aspartate carbamoyltransferase catalytic subunit: VL20_3766.
Step 3: N-Carbamoyl-L-aspartate <=> (S)-Dihydroorotate. (S)-Dihydroorotate + H2O <=> N-Carbamoyl-L-aspartate (R01993, EC 3.5.2.3). Catalysed by dihydroorotase: VL20_240.
Step 4: (S)-Dihydroorotate <=> Orotate. (S)-Dihydroorotate + Fumarate <=> Orotate + Succinate (R01867, EC 1.3.98.1). Catalysed by dihydroorotate dehydrogenase (fumarate): VL20_5511. Alternatively: (S)-Dihydroorotate + Quinone <=> Orotate + Hydroquinone (R01868, EC 1.3.5.2). Catalysed by dihydroorotate dehydrogenase: VL20_4630.
Step 5: Orotate + 5-Phospho-alpha-D-ribose 1-diphosphate <=> Orotidine 5'-phosphate. Orotidine 5'-phosphate + Diphosphate <=> Orotate + 5-Phospho-alpha-D-ribose 1-diphosphate (R01870, EC 2.4.2.10). Catalysed by orotate phosphoribosyltransferase: VL20_306; uridine monophosphate synthetase: VL20_5217.
Step 6: Orotidine 5'-phosphate => UMP. Orotidine 5'-phosphate <=> UMP + CO2 (R00965, EC 4.1.1.23). Catalysed by orotidine-5'-phosphate decarboxylase: VL20_5531; uridine monophosphate synthetase: VL20_5217.

## Reaction sequence 3 (genes listed for only part of it)
Step 1: UDP => dUDP. dUDP + Thioredoxin disulfide + H2O <=> Thioredoxin + UDP (R02018, EC 1.17.4.1). Catalysed by ribonucleoside-diphosphate reductase alpha chain: VL20_2641.
Step 2: dUDP <=> dUTP. ATP + dUDP <=> ADP + dUTP (R02331, EC 2.7.4.6). Catalysed by nucleoside-diphosphate kinase: VL20_245.
Step 3: dUTP => dUMP. Reaction R02100. No gene is listed for this step.
Step 4: dUMP => dTMP. dUMP + 5,10-Methylenetetrahydrofolate <=> Dihydrofolate + dTMP (R02101, EC 2.1.1.45). Catalysed by thymidylate synthase: VL20_2755.
Step 5: dTMP => dTDP. ATP + dTMP <=> ADP + dTDP (R02094, EC 2.7.4.9). Catalysed by dTMP kinase: VL20_2754.
Step 6: dTDP <=> dTTP. ATP + dTDP <=> ADP + dTTP (R02093, EC 2.7.4.6). Catalysed by nucleoside-diphosphate kinase: VL20_245.

## Reaction sequence 4
Step 1: ADP => dADP. dADP + Thioredoxin disulfide + H2O <=> Thioredoxin + ADP (R02017, EC 1.17.4.1). Catalysed by ribonucleoside-diphosphate reductase alpha chain: VL20_2641.
Step 2: dADP => dATP. ATP + dADP <=> ADP + dATP (R01137, EC 2.7.4.6). Catalysed by nucleoside-diphosphate kinase: VL20_245.
Step 3: New starting compound: GDP => dGDP. dGDP + Thioredoxin disulfide + H2O <=> GDP + Thioredoxin (R02019, EC 1.17.4.1). Catalysed by ribonucleoside-diphosphate reductase alpha chain: VL20_2641.
Step 4: dGDP => dGTP. ATP + dGDP <=> ADP + dGTP (R01857, EC 2.7.4.6). Catalysed by nucleoside-diphosphate kinase: VL20_245.
Step 5: New starting compound: CDP => dCDP. dCDP + Thioredoxin disulfide + H2O <=> Thioredoxin + CDP (R02024, EC 1.17.4.1). Catalysed by ribonucleoside-diphosphate reductase alpha chain: VL20_2641.
Step 6: dCDP <=> dCTP. ATP + dCDP <=> ADP + dCTP (R02326, EC 2.7.4.6). Catalysed by nucleoside-diphosphate kinase: VL20_245.
Step 7: New starting compound: UDP => dUDP. Reaction R02018 (VL20_2641), as in step 1 of reaction sequence 3.
Step 8: dUDP <=> dUTP. Reaction R02331 (VL20_245), as in step 2 of reaction sequence 3.

## Further reactions
  Uracil => UMP. UMP + Diphosphate <=> Uracil + 5-Phospho-alpha-D-ribose 1-diphosphate (R00966, EC 2.4.2.9). Catalysed by uracil phosphoribosyltransferase: VL20_4935; pyrimidine operon attenuation protein / uracil phosphoribosyltransferase: VL20_6015.
  UMP => Uridine. UMP + H2O <=> Uridine + Orthophosphate (R00963, EC 3.1.3.5). Catalysed by 5'/3'-nucleotidase: VL20_5858; 5'-nucleotidase / UDP-sugar diphosphatase: VL20_2352.
  Uridine <=> Uracil. Uridine + Orthophosphate <=> Uracil + alpha-D-Ribose 1-phosphate (R01876, EC 2.4.2.3). Catalysed by uridine phosphorylase: VL20_4596.
  dUMP => dUDP. ATP + dUMP <=> ADP + dUDP (R02098, EC 2.7.4.9). Catalysed by dTMP kinase: VL20_2754.
  dUMP => Deoxyuridine. dUMP + H2O <=> Deoxyuridine + Orthophosphate (R02102, EC 3.1.3.5). Catalysed by 5'/3'-nucleotidase: VL20_5858; 5'-nucleotidase / UDP-sugar diphosphatase: VL20_2352.
  Deoxyuridine <=> Uracil. Deoxyuridine + Orthophosphate <=> Uracil + 2-Deoxy-D-ribose 1-phosphate (R02484, EC 2.4.2.3). Catalysed by uridine phosphorylase: VL20_4596.
  dTMP => Thymidine. dTMP + H2O <=> Thymidine + Orthophosphate (R01569, EC 3.1.3.5). Catalysed by 5'/3'-nucleotidase: VL20_5858; 5'-nucleotidase / UDP-sugar diphosphatase: VL20_2352.
  dTTP => dTMP. dTTP + H2O <=> dTMP + Diphosphate (R11323, EC 3.6.1.-). Catalysed by nucleoside triphosphate pyrophosphatase: VL20_4008.
  UTP => UMP. UTP + H2O <=> UMP + Diphosphate (R00662, EC 3.6.1.-). Catalysed by nucleoside triphosphate pyrophosphatase: VL20_4008.
  CTP => CMP. CTP + H2O <=> CMP + Diphosphate (R00515, EC 3.6.1.-). Catalysed by nucleoside triphosphate pyrophosphatase: VL20_4008.
  Cytosine => Uracil. Cytosine + H2O <=> Uracil + Ammonia (R00974, EC 3.5.4.1). Catalysed by cytosine/creatinine deaminase: VL20_1287.
  CMP => Cytidine. CMP + H2O <=> Cytidine + Orthophosphate (R00511, EC 3.1.3.5). Catalysed by 5'/3'-nucleotidase: VL20_5858; 5'-nucleotidase / UDP-sugar diphosphatase: VL20_2352.
  CMP <=> CDP. ATP + CMP <=> ADP + CDP (R00512, EC 2.7.4.25). Catalysed by pantoate ligase / CMP/dCMP kinase: VL20_6398.
  dCMP => dUMP. dCMP + H2O <=> dUMP + Ammonia (R01663, EC 3.5.4.12). Catalysed by dCMP deaminase: VL20_2478.
  dCMP => Deoxycytidine. dCMP + H2O <=> Deoxycytidine + Orthophosphate (R01664, EC 3.1.3.5). Catalysed by 5'/3'-nucleotidase: VL20_5858; 5'-nucleotidase / UDP-sugar diphosphatase: VL20_2352.
  dCMP <=> dCDP. ATP + dCMP <=> ADP + dCDP (R01665, EC 2.7.4.25). Catalysed by pantoate ligase / CMP/dCMP kinase: VL20_6398.
  2'-Deoxy-5-hydroxymethylcytidine-5'-diphosphate => 2'-Deoxy-5-hydroxymethylcytidine-5'-triphosphate. 2'-Deoxy-5-hydroxymethylcytidine-5'-diphosphate + ATP <=> 2'-Deoxy-5-hydroxymethylcytidine-5'-triphosphate + ADP (R00139, EC 2.7.4.6). Catalysed by nucleoside-diphosphate kinase: VL20_245.
  Deoxycytidine => Deoxyuridine. Deoxycytidine + H2O <=> Deoxyuridine + Ammonia (R02485, EC 3.5.4.5). Catalysed by cytidine deaminase: VL20_1713.
  Cytidine => Uridine. Cytidine + H2O <=> Uridine + Ammonia (R01878, EC 3.5.4.5). Catalysed by cytidine deaminase: VL20_1713.
  5-Methylcytosine => Thymine. 5-Methylcytosine + H2O <=> Thymine + Ammonia (R01411, EC 3.5.4.1). Catalysed by cytosine/creatinine deaminase: VL20_1287.
  3'-UMP => Uridine. 3'-UMP + H2O <=> Uridine + Orthophosphate (R01877, EC 3.1.3.6). Catalysed by 5'/3'-nucleotidase: VL20_5858.
  3'-CMP => Cytidine. 3'-CMP + H2O <=> Cytidine + Orthophosphate (R02370, EC 3.1.3.6). Catalysed by 5'/3'-nucleotidase: VL20_5858.

Name of this pathway: Pyrimidine metabolism - Microcystis panniformis
KEGG pathway mpk00240
Class: Metabolism > Nucleotide metabolism

## Modules complete in this genome
  Pyrimidine ribonucleotide biosynthesis, UMP => UDP/UTP,CDP/CTP (M00052)
